# Serratia bockelmannii K-L0361

Carbohydrate-active enzymes of this genome, by CAZy family (locus or protein name [GenBank protein]).
Taxonomy ID: 2703793
Lineage: cellular organisms; Bacteria; Pseudomonadati; Pseudomonadota; Gammaproteobacteria; Enterobacterales; Yersiniaceae; Serratia
Glycoside Hydrolases (GH) in 47 proteins; GlycosylTransferases (GT) in 51 proteins; Carbohydrate Esterases (CE) in 2 proteins; Auxiliary Activitys (AA) in 1 proteins; Carbohydrate-Binding Modules (CBM) in 11 proteins

GH1 (5): ACSJLW_000491 [XYK48581.1]; ACSJLW_000772 [XYK48846.1]; ACSJLW_002557 [XYK45844.1]; ACSJLW_000095 [XYK48226.1]; ACSJLW_002395 [XYK50339.1]
GH2 (2): ACSJLW_003306 [XYK46543.1]; ACSJLW_002033 (EbgA) [XYK50005.1]
GH3 (3): ACSJLW_002336 [XYK50288.1]; ACSJLW_001341 (BglX) [XYK49366.1]; ACSJLW_001917 (NagZ) [XYK49899.1]
GH4 (2): ACSJLW_002078 [XYK50049.1]; ACSJLW_004700 [XYK47838.1]
GH8 (1): ACSJLW_000119 (BcsZ) [XYK48247.1]
GH13 (3): ACSJLW_000017 [XYK48155.1]; ACSJLW_001366 (AmyA) [XYK49389.1]; ACSJLW_000452 (TreC) [XYK48545.1]
GH18 (2): ACSJLW_002791 [XYK46065.1]; ACSJLW_000106 [XYK48234.1]
GH18+CBM12 (1): ACSJLW_001170 [XYK49211.1]
GH18+CBM5 (1): ACSJLW_003678 [XYK46883.1]
GH20 (2): ACSJLW_000456 [XYK48549.1]; ACSJLW_001179 [XYK49220.1]
GH23 (4): ACSJLW_002199 [XYK50164.1]; ACSJLW_004310 (MltC) [XYK47473.1]; ACSJLW_000614 (SltY) [XYK48697.1]; ACSJLW_004346 [XYK47504.1]
GH23+CBM50+CBM50 (1): ACSJLW_000819 (MltD) [XYK48882.1]
GH24 (4): ACSJLW_000798 [XYK48867.1]; ACSJLW_003009 [XYK46273.1]; ACSJLW_001976 [XYK49951.1]; ACSJLW_001083 [XYK50508.1]
GH31 (1): ACSJLW_003801 [XYK46998.1]
GH32 (2): ACSJLW_002150 [XYK50118.1]; ACSJLW_004335 [XYK50657.1]
GH39 (1): ACSJLW_001578 [XYK49586.1]
GH63 (1): ACSJLW_002030 (YgjK) [XYK50002.1]
GH73 (1): ACSJLW_003056 (FlgJ) [XYK46317.1]
GH77 (1): ACSJLW_004742 (MalQ) [XYK47879.1]
GH102 (1): ACSJLW_004053 (MltA) [XYK47234.1]
GH103 (2): ACSJLW_002818 [XYK50589.1]; ACSJLW_003597 (MltB) [XYK46814.1]
GH123 (1): ACSJLW_002612 [XYK45898.1]
GH186 (1): ACSJLW_001854 (MdoG) [XYK49840.1]
GHnc (1): ACSJLW_005104 [XYK50722.1]
GT1 (1): ACSJLW_000645 [XYK50495.1]
GT2 (10): ACSJLW_002941 [XYK46208.1]; ACSJLW_002943 [XYK46210.1]; ACSJLW_004920 [XYK48043.1]; ACSJLW_002876 [XYK46144.1]; ACSJLW_004504 [XYK47654.1]; ACSJLW_000117 (BcsA) [XYK48245.1]; ACSJLW_001855 (MdoH) [XYK49841.1]; ACSJLW_003368 [XYK46597.1]; ACSJLW_004928 [XYK48051.1]; ACSJLW_002222 (ArnC) [XYK50184.1]
GT4 (10): ACSJLW_001592 [XYK49600.1]; ACSJLW_004925 [XYK48048.1]; ACSJLW_004918 [XYK48041.1]; ACSJLW_001570 [XYK49579.1]; ACSJLW_001572 [XYK49581.1]; ACSJLW_001593 [XYK49601.1]; ACSJLW_004924 [XYK48047.1]; ACSJLW_001573 [XYK49582.1]; ACSJLW_001575 [XYK49584.1]; ACSJLW_002942 [XYK46209.1]
GT4+GT4+GT4 (1): ACSJLW_001591 [XYK49599.1]
GT5 (1): ACSJLW_004750 (GlgA) [XYK47887.1]
GT9 (6): ACSJLW_004923 (RfaQ) [XYK48046.1]; ACSJLW_004926 [XYK48049.1]; ACSJLW_004916 (RfaF) [XYK48039.1]; ACSJLW_004917 (RfaC) [XYK48040.1]; ACSJLW_004921 [XYK48044.1]; ACSJLW_003278 [XYK46518.1]
GT19 (1): ACSJLW_004018 (LpxB) [XYK47200.1]
GT20 (1): ACSJLW_000509 (fragment) [XYK48599.1]
GT26 (1): ACSJLW_000141 (WecG) [XYK48268.1]
GT28 (1): ACSJLW_000697 (MurG) [XYK48775.1]
GT30 (1): ACSJLW_004927 (WaaA) [XYK48050.1]
GT35 (2): ACSJLW_004749 (GlgP) [XYK47886.1]; ACSJLW_004743 (MalP) [XYK47880.1]
GT51 (4): ACSJLW_004038 (PbpC) [XYK47219.1]; ACSJLW_004720 (MrcA) [XYK47857.1]; ACSJLW_004433 (MtgA) [XYK47587.1]; ACSJLW_004253 (MrcB) [XYK47417.1]
GT56 (2): ACSJLW_000139 [XYK48266.1]; ACSJLW_000496 [XYK48586.1]
GT73 (1): ACSJLW_003280 [XYK46520.1]
GT83 (1): ACSJLW_002225 (ArnT) [XYK50186.1]
GT119 (2): ACSJLW_001141 (MrdB) [XYK49188.1]; ACSJLW_000696 (FtsW) [XYK48774.1]
GT120 (1): ACSJLW_000140 (WzyE) [XYK48267.1]
GT121 (3): ACSJLW_003279 [XYK46519.1]; ACSJLW_004495 [XYK47646.1]; ACSJLW_004919 [XYK48042.1]
GT125 (1): ACSJLW_002944 [XYK46211.1]
CE9 (1): ACSJLW_001173 (NagA) [XYK49214.1]
CE11 (1): ACSJLW_000703 (LpxC) [XYK48781.1]
AA10 (1): ACSJLW_003680 [XYK46885.1]
CBM34+GH13 (1): ACSJLW_000937 (MalZ) [XYK48996.1]
CBM48+GH13 (2): ACSJLW_004752 (GlgX) [XYK47889.1]; ACSJLW_004753 (GlgB) [XYK47890.1]
CBM50 (4): ACSJLW_002837 (MepM) [XYK46109.1]; ACSJLW_002907 (LysM) [XYK46175.1]; ACSJLW_000761 (NlpD) [XYK48836.1]; ACSJLW_004113 (ActS) [XYK47288.1]
CBM50+CBM50 (1): ACSJLW_000345 (AmiB) [XYK48444.1]